Protoporphyrin-IX biosynthesis in Geothermobacter ehrlichii

Class: Porphyrin-containing compound metabolism. Proteins placed by automatic annotation (unreviewed entries).

Sub-pathway: 5-aminolevulinate from L-glutamyl-tRNA(Glu)
Step 1 of 2: glutamyl-tRNA reductase (EC 1.2.1.70). Genes: hemA (EDC39_103161, A0A5D3WK15)
  (S)-4-amino-5-oxopentanoate + tRNA(Glu) + NADP(+) = L-glutamyl-tRNA(Glu) + NADPH + H(+) [RHEA:12344]
Step 2 of 2: glutamate-1-semialdehyde 2,1-aminomutase (EC 5.4.3.8). Genes: hemL (EDC39_11638, A0A5D3WEX7)
  (S)-4-amino-5-oxopentanoate = 5-aminolevulinate [RHEA:14265]

Sub-pathway: coproporphyrinogen-III from 5-aminolevulinate
Step 1 of 4: porphobilinogen synthase (EC 4.2.1.24). Genes: EDC39_103164 (A0A5D3WPI4)
  2 5-aminolevulinate = porphobilinogen + 2 H2O + H(+) [RHEA:24064]
Step 2 of 4: hydroxymethylbilane synthase (EC 2.5.1.61). Genes: hemC (EDC39_103162, A0A5D3WMK8)
  4 porphobilinogen + H2O = hydroxymethylbilane + 4 NH4(+) [RHEA:13185]
Step 4 of 4: uroporphyrinogen decarboxylase (EC 4.1.1.37). Genes: hemE (EDC39_104124, A0A5D3WN28)
  uroporphyrinogen III + 4 H(+) = coproporphyrinogen III + 4 CO2 [RHEA:19865]
